# Protein export - Sander lucioperca (pikeperch)
KEGG pathway sluc03060
Organism: Sander lucioperca (pikeperch) (Eukaryotes > Animals > Fishes > other Teleostei)
Derived from the reference map by orthology, which does not show that the pathway is active here.
Class: Genetic Information Processing > Folding, sorting and degradation

[Genes]
* get3 (116039559): ATPase GET3 [K01551; EC 7.3.2.7, 7.3.-.-]
* srp14 (116035792): signal recognition particle subunit SRP14 [K03104]
* srp19 (116056642): signal recognition particle subunit SRP19 [K03105]
* srp54 (116036455): signal recognition particle subunit SRP54 [K03106; EC 3.6.5.4]
* srp68 (116043038): signal recognition particle subunit SRP68 [K03107]
* srp72 (116062509): signal recognition particle subunit SRP72 [K03108]
* srp9 (116065560): signal recognition particle subunit SRP9 [K03109]
* oxa1l (116043303): mitochondrial inner membrane protein OXA1L isoform X1 [K03217]
* sec61g (116037908): protein transport protein SEC61 subunit gamma and related proteins [K07342]
* sec61b (116049475): protein transport protein SEC61 subunit beta [K09481]
* hspa5 (116034947): endoplasmic reticulum chaperone BiP isoform X1 [K09490; EC 5.6.1.10]
* sec63 (116066093): translocation protein SEC63 [K09540]
* immp1l (116060501): mitochondrial inner membrane protease subunit 1 [K09647; EC 3.4.21.-]
* immp2l (116036362): mitochondrial inner membrane protease subunit 2 isoform X1 [K09648; EC 3.4.21.-]
* 116035427: protein transport protein SEC61 subunit alpha [K10956]
* sec61a1a (116041678): protein transport protein SEC61 subunit alpha [K10956]
* srprb (116047691): signal recognition particle receptor subunit beta [K12272]
* sec62 (116045923): translocation protein SEC62 [K12275]
* spcs1 (116067283): signal peptidase complex subunit 1 [K12946; EC 3.4.-.-]
* spcs2 (116057901): signal peptidase complex subunit 2 [K12947; EC 3.4.-.-]
* spcs3 (116046934): signal peptidase complex subunit 3 [K12948; EC 3.4.-.-]
* sec11a (116060662): signal peptidase I [K13280; EC 3.4.21.89]
* srpra (116043835): signal recognition particle receptor subunit alpha [K13431]
* sgta (116066751): small glutamine-rich tetratricopeptide repeat-containing protein alpha [K16365]
* get1 (116043821): guided entry of tail-anchored proteins factor 1 isoform X1 [K22384]
* get4 (116048722): Golgi to ER traffic protein 4 homolog [K23387]
* ubl4a (116053922): ubiquitin-like protein 4A [K23388]
* bag6 (116059965): large proline-rich protein BAG6 isoform X1 [K23390]
* bag6l (116066791): large proline-rich protein BAG6 isoform X1 [K23390]
* tmem208 (116043567): transmembrane protein 208 [K27164]
